Organism: Homo sapiens
Evidence: text mining, prediction, high-throughput screens or automatic expansion of pathway diagrams; not curated as such by hand

Text-mined or predicted regulation:
Transcription factors without a cited paper, each regulates transcription of [this gene product]: CEBPA, CTCF, E2F1, ESR1, ETS1, FOS, FOXA1, STAT1 [PAZAR, DoRothEA confidence D]; NR2C2 [HOCOMOCO, JASPAR, ReMap, DoRothEA confidence C]; ZNF263 [ENCODE-proximal]

Target: RAB11FIP2
Identifier: Q7L804
Protein name: Rab11 family-interacting protein 2